Caffeine metabolism - Mizuhopecten yessoensis (Yesso scallop)
KEGG pathway myi00232
Organism: Mizuhopecten yessoensis (Yesso scallop) (Eukaryotes > Animals > other Protostomes > Mollusks)
The steps and any description are KEGG's general ones. This genome's genes are matched to them by orthology.
Class: Metabolism > Biosynthesis of other secondary metabolites

[Reactions]
1-Methylxanthine => 1-Methyluric acid. 1-Methylxanthine + H2O + Oxygen <=> 1-Methyluric acid + Hydrogen peroxide (R07942, EC 1.17.3.2). Catalysed by xanthine dehydrogenase/oxidase: 110450249, 110465502, 110461878, 110456211, 110456221, 110466688, 110445033.
1,3,7-Trimethyluric acid => 3,6,8-Trimethylallantoin. 1,3,7-Trimethyluric acid + Oxygen + 2 H2O <=> 3,6,8-Trimethylallantoin + CO2 + Hydrogen peroxide (R07981, EC 1.7.3.3). Catalysed by urate oxidase: 110442106.
1,7-Dimethylxanthine => 1,7-Dimethyluric acid. 1,7-Dimethylxanthine + Oxygen + H2O <=> 1,7-Dimethyluric acid + Hydrogen peroxide (R07977, EC 1.17.3.2). Catalysed by xanthine dehydrogenase/oxidase: 110450249, 110465502, 110461878, 110456211, 110456221, 110466688, 110445033.
Theobromine => 3,7-Dimethyluric acid. Theobromine + H2O + Oxygen <=> 3,7-Dimethyluric acid + Hydrogen peroxide (R07978, EC 1.17.3.2). Catalysed by xanthine dehydrogenase/oxidase: 110450249, 110465502, 110461878, 110456211, 110456221, 110466688, 110445033.
7-Methylxanthine => 7-Methyluric acid. 7-Methylxanthine + Oxygen + H2O <=> 7-Methyluric acid + Hydrogen peroxide (R07979, EC 1.17.3.2). Catalysed by xanthine dehydrogenase/oxidase: 110450249, 110465502, 110461878, 110456211, 110456221, 110466688, 110445033.
